Organism: Marinobacterium aestuarii. Proteins placed by automatic annotation (unreviewed entries).

Sub-pathway: glycine from L-serine
Step 1 of 1: glycine hydroxymethyltransferase (EC 2.1.2.1). Genes: glyA (A8C75_02050, A0A1A9EU04), glyA (A8C75_03070, A0A1A9EUI7), glyA (A8C75_14200, A0A1A9F171)
  (6R)-5,10-methylene-5,6,7,8-tetrahydrofolate + glycine + H2O = (6S)-5,6,7,8-tetrahydrofolate + L-serine [RHEA:15481]

Pathway: glycine biosynthesis (amino-acid biosynthesis) in Marinobacterium aestuarii.
